Glycolysis in Kuraishia capsulata CBS 1993

Class: Carbohydrate degradation. Proteins placed by automatic annotation (unreviewed entries).

Sub-pathway: D-glyceraldehyde 3-phosphate and glycerone phosphate from D-glucose
Step 1 of 4: hexokinase (EC 2.7.1.1); glucokinase (EC 2.7.1.2). Genes: KUCA_T00000602001 (W6MG15), KUCA_T00000805001 (W6MGV1)
  D-glucose + ATP = D-glucose 6-phosphate + ADP + H(+) [RHEA:17825]
  a D-hexose + ATP = a D-hexose 6-phosphate + ADP + H(+) [RHEA:22740]
  D-fructose + ATP = D-fructose 6-phosphate + ADP + H(+) [RHEA:16125]
Step 2 of 4: glucose-6-phosphate isomerase (EC 5.3.1.9). Genes: pgi (KUCA_T00003787001, W6MNF1)
  alpha-D-glucose 6-phosphate = beta-D-fructose 6-phosphate [RHEA:11816]
Step 3 of 4: 6-phosphofructokinase (EC 2.7.1.11). Genes: KUCA_T00002616001 (W6MKS6), KUCA_T00003261001 (W6MM64)
  beta-D-fructose 6-phosphate + ATP = beta-D-fructose 1,6-bisphosphate + ADP + H(+) [RHEA:16109]
Step 4 of 4: fructose-bisphosphate aldolase (EC 4.1.2.13). Genes: KUCA_T00001518001 (W6MI60), KUCA_T00004769001 (W6MPY2)
  beta-D-fructose 1,6-bisphosphate = D-glyceraldehyde 3-phosphate + dihydroxyacetone phosphate [RHEA:14729]

Sub-pathway: D-glyceraldehyde 3-phosphate from glycerone phosphate
Step 1 of 1: triose-phosphate isomerase (EC 5.3.1.1). Genes: KUCA_T00002396001 (W6MIU9)
  D-glyceraldehyde 3-phosphate = dihydroxyacetone phosphate [RHEA:18585]

Sub-pathway: pyruvate from D-glyceraldehyde 3-phosphate
Step 1 of 5: glyceraldehyde-3-phosphate dehydrogenase (phosphorylating) (EC 1.2.1.12); glyceraldehyde-3-phosphate dehydrogenase (NAD(P)(+)) (phosphorylating) (EC 1.2.1.59). Genes: KUCA_T00004295001 (W6MPQ1)
  D-glyceraldehyde 3-phosphate + phosphate + NAD(+) = (2R)-3-phospho-glyceroyl phosphate + NADH + H(+) [RHEA:10300]
Step 3 of 5: phosphoglycerate mutase (2,3-diphosphoglycerate-dependent) (EC 5.4.2.11); phosphoglycerate mutase (2,3-diphosphoglycerate-independent) (EC 5.4.2.12). Genes: KUCA_T00001958001 (W6MM60), KUCA_T00004056001 (W6MX09)
  (2R)-2-phosphoglycerate = (2R)-3-phosphoglycerate [RHEA:15901]
Step 4 of 5: phosphopyruvate hydratase (EC 4.2.1.11). Genes: KUCA_T00003667001 (W6MN56)
  (2R)-2-phosphoglycerate = phosphoenolpyruvate + H2O [RHEA:10164]
Step 5 of 5: pyruvate kinase (EC 2.7.1.40). Genes: KUCA_T00000889001 (W6MK21)
  pyruvate + ATP = phosphoenolpyruvate + ADP + H(+) [RHEA:18157]

Not placed at a step:
Other members. Genes: KUCA_T00004668001 (W6MPP2), KUCA_T00005137001 (W6MXM5)
